Regulon: Sevir.1G261900 targets (part 3 of 3)
Species: Setaria viridis
Database: PlantRegMap
Method: promoter scan with the factor's binding motif, no further support

Genes with the motif in their promoter, continued:
Sevir.5G007800, Sevir.1G235500, Sevir.5G163200, Sevir.9G071900, Sevir.3G245500, Sevir.8G013500, Sevir.8G039300, Sevir.3G404900, Sevir.6G094400, Sevir.9G400400, Sevir.5G274300, Sevir.6G033300, Sevir.9G523600, Sevir.2G401200, Sevir.4G184500, Sevir.6G252100, Sevir.6G124300, Sevir.5G293700, Sevir.4G058900, Sevir.8G088800, Sevir.3G221800, Sevir.7G109700, Sevir.3G067500, Sevir.2G044700, Sevir.3G008000,
Sevir.1G011100, Sevir.9G503700, Sevir.1G107400, Sevir.2G119800, Sevir.7G208000, Sevir.4G193200, Sevir.7G207300, Sevir.5G247900, Sevir.2G072900, Sevir.1G266100, Sevir.3G047500, Sevir.7G292900, Sevir.7G071100, Sevir.8G165200, Sevir.1G260900, Sevir.3G396700, Sevir.5G345600, Sevir.1G159500, Sevir.5G275700, Sevir.1G156000, Sevir.1G370000, Sevir.7G303800, Sevir.4G214300, Sevir.3G339100, Sevir.9G367600,
Sevir.4G269700, Sevir.1G337900, Sevir.7G120500, Sevir.7G120700, Sevir.3G273700, Sevir.9G011200, Sevir.9G316100, Sevir.5G319400, Sevir.1G378500, Sevir.7G062100, Sevir.6G028200, Sevir.7G103900, Sevir.9G096800, Sevir.4G173600, Sevir.6G254900, Sevir.2G277600, Sevir.1G252400, Sevir.4G034600, Sevir.5G193900, Sevir.9G492500, Sevir.2G137000, Sevir.6G162400, Sevir.9G148100, Sevir.3G254600, Sevir.9G162100,
Sevir.1G229000, Sevir.4G209600, Sevir.3G009800, Sevir.5G333800, Sevir.2G200400, Sevir.4G189800, Sevir.2G049500, Sevir.3G360600, Sevir.3G304000, Sevir.2G414500, Sevir.1G227100, Sevir.8G154000, Sevir.8G028900, Sevir.1G113200, Sevir.4G062800, Sevir.2G182200, Sevir.2G156300, Sevir.3G027700, Sevir.6G136300, Sevir.3G235000, Sevir.2G451900, Sevir.9G524500, Sevir.2G218900, Sevir.1G072900, Sevir.5G381600,
Sevir.3G006900, Sevir.2G044200, Sevir.9G397900, Sevir.5G123500, Sevir.3G395700, Sevir.1G364000, Sevir.3G286100, Sevir.8G174800, Sevir.3G219900, Sevir.8G238400, Sevir.7G114700, Sevir.9G582700, Sevir.1G248000, Sevir.1G313700, Sevir.6G069100, Sevir.4G261400, Sevir.1G113800, Sevir.9G091900, Sevir.8G122100, Sevir.8G174400, Sevir.9G066100, Sevir.8G191000, Sevir.9G360900, Sevir.8G113600, Sevir.4G045000,
Sevir.3G115400, Sevir.9G452100, Sevir.J014900, Sevir.5G460500, Sevir.9G130400, Sevir.6G222700, Sevir.6G133600, Sevir.5G045500, Sevir.6G208200, Sevir.9G355900, Sevir.2G077000, Sevir.9G264900, Sevir.7G308300, Sevir.9G128200, Sevir.3G138300, Sevir.5G421900, Sevir.7G017500, Sevir.9G091200, Sevir.9G359900, Sevir.5G112500, Sevir.3G281400, Sevir.2G168200, Sevir.3G015100, Sevir.4G061200, Sevir.3G085900,
Sevir.3G310100, Sevir.5G363200, Sevir.3G258400, Sevir.7G286900, Sevir.6G016100, Sevir.7G027100, Sevir.9G323300, Sevir.9G260600, Sevir.1G003400, Sevir.8G168800, Sevir.4G052700, Sevir.9G246200, Sevir.3G350000, Sevir.7G053700, Sevir.5G372100, Sevir.6G073900, Sevir.3G144600, Sevir.1G142800, Sevir.7G232600, Sevir.8G001800, Sevir.9G100900, Sevir.2G288700, Sevir.4G135500, Sevir.7G196100, Sevir.4G201200,
Sevir.4G098100, Sevir.7G117400, Sevir.6G209800, Sevir.9G358200, Sevir.9G453600, Sevir.3G082900, Sevir.6G030600, Sevir.5G226200, Sevir.4G077500, Sevir.9G314300, Sevir.5G389000, Sevir.6G093400, Sevir.3G106700, Sevir.9G468000, Sevir.3G142400, Sevir.1G067100, Sevir.3G156800, Sevir.2G310700, Sevir.5G076100, Sevir.4G056700, Sevir.3G187200, Sevir.8G005500, Sevir.5G274500, Sevir.4G257700, Sevir.2G081200,
Sevir.9G502700, Sevir.2G036600, Sevir.2G418400, Sevir.9G399700, Sevir.8G260400, Sevir.8G154100, Sevir.5G297700, Sevir.3G378000, Sevir.7G163100, Sevir.9G025900, Sevir.9G453800, Sevir.2G328300, Sevir.2G434200, Sevir.7G237100, Sevir.4G011500, Sevir.3G219100, Sevir.5G339200, Sevir.1G327600, Sevir.3G168300, Sevir.2G031800, Sevir.5G393000, Sevir.9G260100, Sevir.3G362700, Sevir.7G166000, Sevir.4G033400,
Sevir.2G076400, Sevir.3G372500, Sevir.9G250000, Sevir.2G249700, Sevir.9G497600, Sevir.4G021000, Sevir.4G193000, Sevir.5G401600, Sevir.7G033300, Sevir.4G044800, Sevir.9G343700, Sevir.2G396400, Sevir.2G442600, Sevir.4G281000, Sevir.3G356700, Sevir.2G444600, Sevir.5G102000, Sevir.8G140900, Sevir.6G011200, Sevir.9G566300, Sevir.1G061100, Sevir.8G171400, Sevir.5G432600, Sevir.3G033000, Sevir.4G290400,
Sevir.3G130700, Sevir.9G103000, Sevir.3G044600, Sevir.2G272100, Sevir.9G251600, Sevir.9G486400, Sevir.7G321100, Sevir.4G090200, Sevir.5G084500, Sevir.1G099400, Sevir.2G310300, Sevir.2G060500, Sevir.3G013600, Sevir.1G009200, Sevir.9G419100, Sevir.1G260300, Sevir.7G026000, Sevir.9G162000, Sevir.8G255900, Sevir.4G197600, Sevir.3G162400, Sevir.9G153000, Sevir.7G021200, Sevir.3G226400, Sevir.8G154900,
Sevir.3G400200, Sevir.3G152900, Sevir.8G201200, Sevir.4G204300, Sevir.1G352000, Sevir.3G118000, Sevir.4G094800, Sevir.2G171100, Sevir.6G198200, Sevir.4G030900, Sevir.2G161200, Sevir.1G342500, Sevir.7G298900, Sevir.5G035700, Sevir.9G499900, Sevir.1G302500, Sevir.5G416500, Sevir.3G121800, Sevir.3G073900, Sevir.4G037600, Sevir.1G109000, Sevir.9G096700, Sevir.2G334500, Sevir.1G216300, Sevir.4G250400,
Sevir.J012500, Sevir.5G083900, Sevir.7G278300, Sevir.5G107600, Sevir.2G038400, Sevir.9G487700, Sevir.8G247400, Sevir.2G207600, Sevir.2G400100, Sevir.7G084800, Sevir.6G105400, Sevir.9G551800, Sevir.2G376900, Sevir.7G284000, Sevir.4G246600, Sevir.8G126300, Sevir.9G168900, Sevir.9G143700, Sevir.9G249700, Sevir.5G051000, Sevir.5G000800, Sevir.7G114300, Sevir.2G224400, Sevir.1G127300, Sevir.3G329200,
Sevir.5G228200, Sevir.8G258100, Sevir.1G236200, Sevir.9G249600, Sevir.9G327200, Sevir.5G458100, Sevir.3G106800, Sevir.9G120800, Sevir.2G438500, Sevir.5G275300, Sevir.9G139800, Sevir.1G246700, Sevir.7G077400, Sevir.5G387500, Sevir.5G283900, Sevir.3G319200, Sevir.3G135300, Sevir.8G207100, Sevir.7G055700, Sevir.7G315100, Sevir.9G254600, Sevir.2G456700, Sevir.4G257000, Sevir.2G357800, Sevir.7G305800,
Sevir.6G252600, Sevir.9G126600, Sevir.7G242900, Sevir.2G032300, Sevir.5G069100, Sevir.4G081700, Sevir.4G163800, Sevir.1G357000, Sevir.2G283500, Sevir.1G045100, Sevir.1G092500, Sevir.1G149200, Sevir.9G142400, Sevir.9G210400, Sevir.3G043000, Sevir.4G221100, Sevir.3G150000, Sevir.1G005200, Sevir.9G120400, Sevir.2G075500, Sevir.5G293500, Sevir.9G020800, Sevir.4G298900, Sevir.2G137600, Sevir.7G315600,
Sevir.1G117900, Sevir.1G203900, Sevir.3G426100, Sevir.1G280400, Sevir.6G226400, Sevir.1G172600, Sevir.2G275000, Sevir.1G010400, Sevir.9G341000, Sevir.5G247200, Sevir.5G139500, Sevir.8G219100, Sevir.1G207600, Sevir.6G169400, Sevir.9G025200, Sevir.5G080900, Sevir.5G150900, Sevir.4G037700, Sevir.7G178300, Sevir.7G250700, Sevir.6G223000, Sevir.1G382900, Sevir.7G239300, Sevir.2G057000, Sevir.6G173300,
Sevir.2G096600, Sevir.7G083200, Sevir.2G198500, Sevir.9G403400, Sevir.7G047100, Sevir.9G416700, Sevir.5G197500, Sevir.5G123700, Sevir.9G317200, Sevir.1G152000, Sevir.9G449600, Sevir.6G153300, Sevir.4G117100, Sevir.9G578800, Sevir.2G292800, Sevir.4G265600, Sevir.4G050100, Sevir.J011200, Sevir.1G005000, Sevir.3G207200, Sevir.4G051500, Sevir.3G163600, Sevir.8G240000, Sevir.5G169500, Sevir.9G052500,
Sevir.3G154700, Sevir.9G311700, Sevir.5G220200, Sevir.2G097100, Sevir.5G387400, Sevir.2G312000, Sevir.1G219900, Sevir.5G261800, Sevir.9G522200, Sevir.7G266300, Sevir.3G375000, Sevir.2G198700, Sevir.3G155300, Sevir.3G405500, Sevir.3G366800, Sevir.1G118800, Sevir.9G521700, Sevir.9G558800, Sevir.5G442600, Sevir.6G102500, Sevir.3G311500, Sevir.1G369900, Sevir.3G376400, Sevir.2G004400, Sevir.5G135700,
Sevir.4G005900, Sevir.5G056800, Sevir.7G224700, Sevir.1G299500, Sevir.2G242500, Sevir.1G224800, Sevir.1G011500, Sevir.4G123800, Sevir.9G452000, Sevir.2G085000, Sevir.4G088500, Sevir.9G388100, Sevir.5G324800, Sevir.2G351500, Sevir.3G196000, Sevir.1G169100, Sevir.3G341200, Sevir.7G217700, Sevir.5G011500, Sevir.6G079800, Sevir.1G350600, Sevir.9G542900, Sevir.3G317600, Sevir.3G020900, Sevir.7G318800,
Sevir.2G247400, Sevir.5G178500, Sevir.7G072900, Sevir.3G178500, Sevir.2G020800, Sevir.9G380200, Sevir.6G061000, Sevir.1G327500, Sevir.1G336100, Sevir.9G105300, Sevir.7G140800, Sevir.9G248900, Sevir.9G095100, Sevir.9G256300, Sevir.1G057300, Sevir.3G052100, Sevir.9G249900, Sevir.1G030100, Sevir.2G304200, Sevir.2G177500, Sevir.5G350200, Sevir.4G134000, Sevir.5G226500, Sevir.2G292300, Sevir.1G269700,
Sevir.7G065800, Sevir.6G226500, Sevir.9G158400, Sevir.6G244300, Sevir.9G049700, Sevir.5G044600, Sevir.4G255300, Sevir.1G126600, Sevir.7G136100, Sevir.5G222300, Sevir.2G167500, Sevir.9G035600, Sevir.9G312400, Sevir.9G177900, Sevir.3G403100, Sevir.2G196400, Sevir.6G186700, Sevir.6G149500, Sevir.9G238300, Sevir.5G154600, Sevir.2G077600, Sevir.2G260200, Sevir.9G368400, Sevir.6G161800, Sevir.8G218000,
Sevir.4G300100, Sevir.7G297400, Sevir.9G548000, Sevir.9G181300, Sevir.5G437800, Sevir.9G559300, Sevir.4G224000, Sevir.7G065700, Sevir.5G128400, Sevir.7G095100, Sevir.6G200100, Sevir.4G179100, Sevir.9G520100, Sevir.5G147600, Sevir.1G008600, Sevir.5G235800, Sevir.1G181300, Sevir.6G163800, Sevir.1G112800, Sevir.8G031300, Sevir.7G303300, Sevir.4G276600, Sevir.1G262400, Sevir.7G169300, Sevir.4G203100,
Sevir.1G181900, Sevir.6G113100, Sevir.1G350200, Sevir.6G236400, Sevir.9G511500, Sevir.9G331600, Sevir.9G266400, Sevir.9G568600, Sevir.9G115700, Sevir.2G450900, Sevir.8G181800, Sevir.2G072500, Sevir.1G097200, Sevir.2G126300, Sevir.2G315000, Sevir.9G070600, Sevir.3G150600, Sevir.3G190100, Sevir.1G276500, Sevir.9G538900, Sevir.2G040600, Sevir.4G227000, Sevir.7G249700, Sevir.3G028500, Sevir.5G331000,
Sevir.9G367500, Sevir.1G217200, Sevir.2G318400, Sevir.3G364200, Sevir.6G203100, Sevir.7G001800, Sevir.1G105700, Sevir.2G452200, Sevir.3G084400, Sevir.9G437800, Sevir.6G044000, Sevir.3G399200, Sevir.7G171800, Sevir.9G232200, Sevir.2G361300, Sevir.8G162900, Sevir.3G228200, Sevir.9G477100, Sevir.7G026200, Sevir.5G206400, Sevir.2G393200, Sevir.9G562300, Sevir.1G080400, Sevir.9G220100, Sevir.9G054400,
Sevir.5G188900, Sevir.6G232500, Sevir.2G374500, Sevir.9G182800, Sevir.8G237700, Sevir.7G141000, Sevir.8G256600, Sevir.3G147300, Sevir.5G443400, Sevir.7G159600, Sevir.1G111900, Sevir.6G260200, Sevir.J002300, Sevir.3G081900, Sevir.9G354800, Sevir.9G014900, Sevir.2G348600, Sevir.5G074600, Sevir.4G062500, Sevir.3G306400, Sevir.3G038500, Sevir.3G066000, Sevir.8G118600, Sevir.1G187400, Sevir.5G431500,
Sevir.4G113000, Sevir.3G306900, Sevir.9G292200, Sevir.2G403200, Sevir.7G306300, Sevir.2G341900, Sevir.1G009800, Sevir.9G095700, Sevir.9G179500, Sevir.8G241500, Sevir.6G042700, Sevir.5G142800, Sevir.7G214500, Sevir.3G176500, Sevir.6G149400, Sevir.8G199200, Sevir.9G114400, Sevir.2G232000, Sevir.1G294800, Sevir.9G386800, Sevir.4G196900, Sevir.1G277300, Sevir.6G096400, Sevir.3G153700, Sevir.7G295500,
Sevir.9G282100, Sevir.2G035900, Sevir.3G405800, Sevir.6G014400, Sevir.4G063500, Sevir.3G195400, Sevir.2G067600, Sevir.6G214500, Sevir.7G242200, Sevir.4G276400, Sevir.6G066300, Sevir.2G008400, Sevir.9G011800, Sevir.2G244300, Sevir.2G011900, Sevir.9G298600, Sevir.6G154700, Sevir.7G251000, Sevir.8G176200, Sevir.J017500, Sevir.5G181100, Sevir.2G265000, Sevir.3G064400, Sevir.4G241900, Sevir.9G120200,
Sevir.9G059900, Sevir.7G079300, Sevir.2G452000, Sevir.5G149500, Sevir.2G026200, Sevir.9G280700, Sevir.3G347300, Sevir.8G045000, Sevir.2G009600, Sevir.8G209400, Sevir.1G248700, Sevir.7G326000, Sevir.7G196500, Sevir.3G341900, Sevir.6G228600, Sevir.9G046500, Sevir.4G227300, Sevir.2G009900, Sevir.9G006700, Sevir.1G171300, Sevir.2G173000, Sevir.7G131800, Sevir.2G199100, Sevir.4G276700, Sevir.5G162400,
Sevir.1G279800, Sevir.7G096800, Sevir.4G208000, Sevir.5G109000, Sevir.9G185900, Sevir.2G045000, Sevir.2G021100, Sevir.8G065400, Sevir.5G025300, Sevir.7G052600, Sevir.5G473000, Sevir.6G140500, Sevir.3G358500, Sevir.5G196000, Sevir.3G276400, Sevir.3G251200, Sevir.7G251100, Sevir.2G101900, Sevir.8G120700, Sevir.7G165700, Sevir.2G336200, Sevir.2G250500, Sevir.2G042000, Sevir.7G228600, Sevir.4G298100,
Sevir.7G044600, Sevir.9G483300, Sevir.J000400, Sevir.1G022800, Sevir.9G319600, Sevir.3G271200, Sevir.6G011800, Sevir.5G266500, Sevir.3G299900, Sevir.2G077300, Sevir.8G031900, Sevir.2G254500, Sevir.2G408600, Sevir.9G373000, Sevir.4G078700, Sevir.2G294900, Sevir.6G231700, Sevir.8G241200, Sevir.3G117100, Sevir.9G404100, Sevir.6G236900, Sevir.4G067900, Sevir.6G221300, Sevir.2G222900, Sevir.5G385000,
Sevir.6G072800, Sevir.3G340000, Sevir.8G239700, Sevir.4G058700, Sevir.7G069800, Sevir.6G153100, Sevir.3G379000, Sevir.7G328400, Sevir.1G062200, Sevir.3G000600, Sevir.3G208400, Sevir.1G196800, Sevir.4G271000, Sevir.7G087200, Sevir.1G196100, Sevir.9G449700, Sevir.1G140900, Sevir.3G336500, Sevir.J007100, Sevir.9G260500, Sevir.9G365800, Sevir.6G073100, Sevir.8G130300, Sevir.2G133500, Sevir.2G441400,
Sevir.2G166100, Sevir.4G247700, Sevir.4G286900, Sevir.4G020700, Sevir.3G276800, Sevir.3G075000, Sevir.9G354700, Sevir.6G118300, Sevir.7G333500, Sevir.9G171100, Sevir.7G182500, Sevir.1G370200, Sevir.7G254700, Sevir.4G092900, Sevir.6G036300, Sevir.4G116900, Sevir.1G038500, Sevir.6G015600, Sevir.2G355300, Sevir.1G160500, Sevir.8G259300, Sevir.1G386000, Sevir.3G325800, Sevir.9G472200, Sevir.9G545100,
Sevir.5G262200, Sevir.3G214200, Sevir.4G104500, Sevir.3G365900, Sevir.7G157600, Sevir.1G169000, Sevir.7G282100, Sevir.4G095200, Sevir.4G139400, Sevir.5G366300, Sevir.2G137300, Sevir.2G296100, Sevir.4G026400, Sevir.6G055700, Sevir.3G004000, Sevir.9G172300, Sevir.5G006200, Sevir.6G081200, Sevir.9G344300, Sevir.3G358700, Sevir.1G176500, Sevir.8G176000, Sevir.3G380300, Sevir.7G183000, Sevir.3G222300,
Sevir.9G308600, Sevir.4G218200, Sevir.6G207600, Sevir.6G173200, Sevir.7G066500, Sevir.6G252000, Sevir.1G053400, Sevir.6G162100, Sevir.6G005500, Sevir.7G057100, Sevir.2G277200, Sevir.8G116300, Sevir.1G304200, Sevir.2G227900, Sevir.9G106500, Sevir.6G142500, Sevir.9G182300, Sevir.7G321800, Sevir.4G170900, Sevir.8G134000, Sevir.5G208400, Sevir.7G249500, Sevir.9G321000, Sevir.4G061500, Sevir.5G381900,
Sevir.2G122600, Sevir.2G455300, Sevir.2G002400, Sevir.9G221200, Sevir.7G302400, Sevir.9G006000, Sevir.5G165700, Sevir.7G250800, Sevir.5G395700, Sevir.5G053000, Sevir.J012600, Sevir.9G519100, Sevir.4G282900, Sevir.9G501500, Sevir.1G087900, Sevir.7G039700, Sevir.9G158200, Sevir.9G527600, Sevir.8G217200, Sevir.7G325800, Sevir.9G554900, Sevir.4G141600, Sevir.9G418500, Sevir.4G094700, Sevir.6G129600,
Sevir.9G056500, Sevir.1G009300, Sevir.7G332900, Sevir.3G034500, Sevir.5G337600, Sevir.9G001800, Sevir.5G328200, Sevir.3G036900, Sevir.2G057600, Sevir.5G312700, Sevir.9G160500, Sevir.2G017700, Sevir.8G030100, Sevir.J014500, Sevir.1G089800, Sevir.1G088000, Sevir.4G215100, Sevir.1G230600, Sevir.4G098600, Sevir.6G235300, Sevir.5G130700, Sevir.2G205800, Sevir.2G197300, Sevir.9G095900, Sevir.4G073000,
Sevir.1G211500, Sevir.5G311300, Sevir.6G195300, Sevir.5G091300, Sevir.2G276600, Sevir.7G053300, Sevir.3G119300, Sevir.9G112400, Sevir.3G325500, Sevir.8G152900, Sevir.3G025200, Sevir.6G051500, Sevir.3G307800, Sevir.2G412600, Sevir.6G200400, Sevir.8G056000, Sevir.8G262200, Sevir.6G206300, Sevir.3G392700, Sevir.1G102200, Sevir.1G089200, Sevir.7G195400, Sevir.8G206800, Sevir.5G013300, Sevir.2G039900,
Sevir.5G170600, Sevir.2G423000, Sevir.2G174000, Sevir.9G403500, Sevir.2G343900, Sevir.7G140200, Sevir.7G270000, Sevir.9G455800, Sevir.4G281200, Sevir.9G364400, Sevir.1G058200, Sevir.6G208100, Sevir.1G330400, Sevir.3G068300, Sevir.3G318300, Sevir.1G083800, Sevir.5G183400, Sevir.4G273000, Sevir.2G363400, Sevir.4G172600, Sevir.1G196700, Sevir.2G138800, Sevir.4G184300, Sevir.9G528500, Sevir.2G323500,
Sevir.4G258700, Sevir.9G135800, Sevir.1G328600, Sevir.1G259000, Sevir.2G342100, Sevir.6G052300, Sevir.3G403400, Sevir.1G231000, Sevir.4G084100, Sevir.7G083800, Sevir.2G102200, Sevir.2G049200, Sevir.J001500, Sevir.1G360300, Sevir.6G076800, Sevir.3G271300, Sevir.7G148700, Sevir.9G035100, Sevir.6G260000, Sevir.2G372800, Sevir.8G077600, Sevir.4G135700, Sevir.1G303300, Sevir.5G149000, Sevir.8G233700,
Sevir.4G094600, Sevir.1G144300, Sevir.1G301300, Sevir.1G200300, Sevir.9G360500, Sevir.3G194900, Sevir.2G226400, Sevir.1G352500, Sevir.J002500, Sevir.2G161600, Sevir.5G075200, Sevir.1G387000, Sevir.4G293000, Sevir.2G347800, Sevir.8G178800, Sevir.5G180900, Sevir.4G215200, Sevir.1G383100, Sevir.2G452100, Sevir.2G073100, Sevir.9G360100, Sevir.4G212900, Sevir.7G272600, Sevir.4G095400, Sevir.3G059300,
Sevir.6G222600, Sevir.1G025700, Sevir.7G281600, Sevir.6G089500, Sevir.2G076900, Sevir.9G190200, Sevir.9G194900, Sevir.1G381300, Sevir.2G072000, Sevir.9G039100, Sevir.2G245000, Sevir.9G284700, Sevir.7G296600, Sevir.9G293900, Sevir.2G030100, Sevir.8G134800, Sevir.8G017100, Sevir.4G122500, Sevir.7G322600, Sevir.3G406400, Sevir.9G032700, Sevir.2G402600, Sevir.3G192500, Sevir.3G253700, Sevir.2G354600,
Sevir.4G266600, Sevir.5G211900, Sevir.3G073200, Sevir.2G271100, Sevir.3G267700, Sevir.2G082900, Sevir.3G339300, Sevir.2G188700, Sevir.9G378400, Sevir.4G048800, Sevir.7G324300, Sevir.6G180700, Sevir.1G336000, Sevir.6G016600, Sevir.5G451800, Sevir.8G175200, Sevir.7G184400, Sevir.8G181900, Sevir.3G414600, Sevir.9G105200, Sevir.4G281900, Sevir.5G169600, Sevir.2G301700, Sevir.6G152600, Sevir.6G128800,
Sevir.5G051400, Sevir.9G224700, Sevir.3G037800, Sevir.9G117700, Sevir.9G463600, Sevir.9G347900, Sevir.6G041800, Sevir.6G032300, Sevir.3G197600, Sevir.5G201800, Sevir.5G464100, Sevir.3G112700, Sevir.1G370500, Sevir.3G088300, Sevir.8G191600, Sevir.8G239000, Sevir.4G035800, Sevir.8G140100, Sevir.9G244900, Sevir.3G166200, Sevir.4G294900, Sevir.6G021600, Sevir.1G273700, Sevir.1G159900, Sevir.2G117400,
Sevir.2G420200, Sevir.1G385000, Sevir.2G346000, Sevir.2G132400, Sevir.1G054900, Sevir.9G029600, Sevir.1G039400, Sevir.3G222400, Sevir.2G075800, Sevir.5G040200, Sevir.7G332000, Sevir.1G056900, Sevir.7G015400, Sevir.4G088800, Sevir.4G253600, Sevir.J008700, Sevir.6G226000, Sevir.2G311500, Sevir.9G153800, Sevir.2G004500, Sevir.3G275800, Sevir.8G253100, Sevir.1G366800, Sevir.7G072400, Sevir.9G144000,
Sevir.7G208800, Sevir.1G066900, Sevir.9G186400, Sevir.4G009000, Sevir.1G041100, Sevir.8G180000, Sevir.9G051300, Sevir.7G092600, Sevir.2G337700, Sevir.2G296200, Sevir.8G019300, Sevir.8G200800, Sevir.2G296400, Sevir.2G274100, Sevir.5G258000, Sevir.7G003600, Sevir.5G469400, Sevir.4G259700, Sevir.7G073500, Sevir.4G165300, Sevir.9G568000, Sevir.2G430900, Sevir.9G186700, Sevir.J009200, Sevir.3G013000,
Sevir.5G470900, Sevir.5G173800, Sevir.7G067500, Sevir.9G190300, Sevir.6G196900, Sevir.4G301900, Sevir.8G015000, Sevir.3G031400, Sevir.9G545000, Sevir.3G423300, Sevir.8G144300, Sevir.2G072800, Sevir.2G235600, Sevir.4G050900, Sevir.5G458900, Sevir.2G275200, Sevir.3G049300, Sevir.3G158900, Sevir.6G250300, Sevir.3G239900, Sevir.7G269200, Sevir.9G009900, Sevir.9G103700, Sevir.2G013000, Sevir.9G021200,
Sevir.9G193200, Sevir.5G199600, Sevir.9G018600, Sevir.2G084800, Sevir.1G237700, Sevir.6G185500, Sevir.2G162100, Sevir.6G036800, Sevir.7G030300, Sevir.7G277300, Sevir.9G120700, Sevir.3G200200, Sevir.1G050600, Sevir.2G179100, Sevir.8G021300, Sevir.9G552500, Sevir.9G187200, Sevir.5G354300, Sevir.9G522700, Sevir.8G036400, Sevir.5G029600, Sevir.4G025600, Sevir.7G080300, Sevir.6G188600, Sevir.7G284200,
Sevir.7G174900, Sevir.2G048100, Sevir.2G053600, Sevir.3G348000, Sevir.3G059200, Sevir.1G208300, Sevir.4G158600, Sevir.3G322700, Sevir.3G409300, Sevir.4G118300, Sevir.5G465300, Sevir.6G008500, Sevir.1G234500, Sevir.2G096900, Sevir.9G525600, Sevir.5G280200, Sevir.3G130500, Sevir.5G142600, Sevir.3G270300, Sevir.2G104800, Sevir.2G129500, Sevir.9G556400, Sevir.7G037400, Sevir.6G058100, Sevir.4G063000,
Sevir.2G164500, Sevir.9G230800, Sevir.5G213700, Sevir.3G404700, Sevir.4G013000, Sevir.6G017400, Sevir.4G009200, Sevir.5G108200, Sevir.5G265500, Sevir.3G390600, Sevir.5G123300, Sevir.2G039400, Sevir.2G425200, Sevir.9G170200, Sevir.2G118800, Sevir.2G056700, Sevir.1G367600, Sevir.6G038600, Sevir.4G185100, Sevir.5G078600, Sevir.1G161200, Sevir.5G217700, Sevir.3G165600, Sevir.9G215400, Sevir.3G141200,
Sevir.2G369700, Sevir.8G218600, Sevir.2G187600, Sevir.5G282000, Sevir.3G288000, Sevir.4G296100, Sevir.4G108300, Sevir.5G304900, Sevir.2G181000, Sevir.2G197600, Sevir.3G369800, Sevir.7G186700, Sevir.9G314600, Sevir.8G121900, Sevir.4G236100, Sevir.9G127000, Sevir.8G122600, Sevir.1G297100, Sevir.8G144200, Sevir.1G275400, Sevir.1G373200, Sevir.5G432000, Sevir.2G427500, Sevir.7G145900, Sevir.7G113900,
Sevir.3G173900, Sevir.5G451300, Sevir.1G216000, Sevir.7G175500, Sevir.9G446900, Sevir.7G095000, Sevir.5G071100, Sevir.9G344100, Sevir.8G055400, Sevir.9G530700, Sevir.3G297600, Sevir.5G308400, Sevir.7G119600, Sevir.7G322800, Sevir.9G312000, Sevir.5G100600, Sevir.7G139300, Sevir.2G005800, Sevir.1G120000, Sevir.9G130700, Sevir.9G380600, Sevir.4G190600, Sevir.5G236300, Sevir.2G285700, Sevir.2G238800,
Sevir.8G137200, Sevir.5G260200, Sevir.9G031200, Sevir.4G025400, Sevir.8G178100, Sevir.4G087300, Sevir.2G072200, Sevir.7G178600, Sevir.7G010200, Sevir.2G428200, Sevir.2G321000, Sevir.4G202400, Sevir.1G193800, Sevir.1G043300, Sevir.3G387400, Sevir.3G254500, Sevir.9G278900, Sevir.1G294100, Sevir.1G230700, Sevir.9G481000, Sevir.9G136300, Sevir.7G010600, Sevir.2G259200, Sevir.9G131000, Sevir.6G103800,
Sevir.5G180400, Sevir.7G037800, Sevir.6G225200, Sevir.3G051700, Sevir.8G096000, Sevir.1G163000, Sevir.3G355900, Sevir.4G027200, Sevir.J012900, Sevir.2G421000, Sevir.9G532000, Sevir.6G120000, Sevir.J003200, Sevir.7G187100, Sevir.3G221900, Sevir.7G069500, Sevir.7G242000, Sevir.6G237300, Sevir.4G295000, Sevir.8G023800, Sevir.6G091200, Sevir.4G043600, Sevir.2G211800, Sevir.5G433400, Sevir.6G067600,
Sevir.3G383900, Sevir.2G368200, Sevir.8G216200, Sevir.5G456900, Sevir.2G136500, Sevir.8G256200, Sevir.5G414100, Sevir.6G212300, Sevir.4G067500, Sevir.7G033100, Sevir.2G206600, Sevir.1G179500, Sevir.9G060600, Sevir.7G291800, Sevir.7G152800, Sevir.9G115400, Sevir.2G111000, Sevir.8G222200, Sevir.4G090300, Sevir.2G372600, Sevir.2G382600, Sevir.1G013400, Sevir.3G193000, Sevir.9G220700, Sevir.2G438600,
Sevir.3G192300, Sevir.6G136000, Sevir.5G035000, Sevir.8G215300, Sevir.3G415300, Sevir.5G437900, Sevir.5G430700, Sevir.5G222000, Sevir.5G424000, Sevir.2G076800, Sevir.3G031200, Sevir.9G057600, Sevir.4G023200, Sevir.6G193100, Sevir.1G314200, Sevir.8G111600, Sevir.2G380900, Sevir.1G120700, Sevir.2G285900, Sevir.4G111700, Sevir.3G353700, Sevir.9G184200, Sevir.2G155900, Sevir.5G451900, Sevir.9G273300,
Sevir.5G338500, Sevir.5G184000, Sevir.2G150700, Sevir.7G303000, Sevir.8G031800, Sevir.1G268300, Sevir.2G341000, Sevir.1G233000, Sevir.3G355000, Sevir.2G012100, Sevir.2G299200, Sevir.5G199700, Sevir.2G087700, Sevir.5G076700, Sevir.5G370600, Sevir.4G300600, Sevir.1G046000, Sevir.4G006700, Sevir.5G123100, Sevir.1G153600, Sevir.8G130900, Sevir.2G136000, Sevir.9G579700, Sevir.5G013100, Sevir.3G356500,
Sevir.4G284700, Sevir.3G109600, Sevir.8G107300, Sevir.9G326800, Sevir.1G245700, Sevir.2G317500, Sevir.7G221000, Sevir.8G080900, Sevir.5G424400, Sevir.9G179600, Sevir.9G340000, Sevir.6G254400, Sevir.7G007200, Sevir.9G493200, Sevir.6G083200, Sevir.3G301200, Sevir.9G289100, Sevir.6G156700, Sevir.9G349200, Sevir.4G245900, Sevir.J015600, Sevir.J010200, Sevir.6G092600, Sevir.3G170800, Sevir.7G331800,
Sevir.6G206600, Sevir.1G166300, Sevir.8G243500, Sevir.5G187100, Sevir.9G574400, Sevir.9G347000, Sevir.9G428700, Sevir.2G408100, Sevir.3G090300, Sevir.1G011000, Sevir.6G063200, Sevir.2G081800, Sevir.3G293400, Sevir.1G132600, Sevir.9G069900, Sevir.4G160000, Sevir.9G478000, Sevir.5G177500, Sevir.5G073100, Sevir.3G130100, Sevir.8G242500, Sevir.7G215500, Sevir.3G147500, Sevir.7G180400, Sevir.1G120100,
Sevir.5G325500, Sevir.9G574200, Sevir.2G144300, Sevir.6G237400, Sevir.8G219200, Sevir.9G377300, Sevir.3G286900, Sevir.8G133200, Sevir.2G294300, Sevir.7G196600, Sevir.1G232600, Sevir.9G284400, Sevir.2G265500, Sevir.5G244600, Sevir.8G156800, Sevir.9G157800, Sevir.4G268600, Sevir.5G221800, Sevir.4G060700, Sevir.2G181400, Sevir.6G033100, Sevir.9G342700, Sevir.6G203900, Sevir.2G421700, Sevir.3G393800,
Sevir.4G131900, Sevir.2G193100, Sevir.6G184700, Sevir.4G258100, Sevir.1G120600, Sevir.6G198900, Sevir.5G226000, Sevir.8G073700, Sevir.3G350100, Sevir.6G076100, Sevir.3G252200, Sevir.3G129600, Sevir.8G160900, Sevir.6G224800, Sevir.9G240300, Sevir.1G039600, Sevir.3G242700, Sevir.4G019700, Sevir.8G248600, Sevir.3G382700, Sevir.6G199500, Sevir.7G315200, Sevir.2G432400, Sevir.6G172300, Sevir.8G182200,
Sevir.2G357500, Sevir.6G015100, Sevir.9G372200, Sevir.5G125300, Sevir.3G059900, Sevir.6G033600, Sevir.7G293900, Sevir.6G098800, Sevir.5G302900, Sevir.6G226700, Sevir.9G195700, Sevir.4G267000, Sevir.6G179500, Sevir.6G190700, Sevir.2G014700, Sevir.3G418900, Sevir.9G577200, Sevir.7G326900, Sevir.3G394800, Sevir.3G420200, Sevir.3G360700, Sevir.3G187100, Sevir.1G080000, Sevir.2G372700, Sevir.4G065800,
Sevir.3G114600, Sevir.1G270600, Sevir.3G360500, Sevir.9G032000, Sevir.7G002000, Sevir.8G179800, Sevir.3G347800, Sevir.1G033800, Sevir.5G205400, Sevir.5G010900, Sevir.2G431000, Sevir.4G124400, Sevir.8G242800, Sevir.3G337200, Sevir.5G010200, Sevir.8G232400, Sevir.8G224300, Sevir.4G004100, Sevir.3G206700, Sevir.2G127400, Sevir.4G257500, Sevir.9G283100, Sevir.5G189500, Sevir.8G089700, Sevir.7G249300,
Sevir.2G290800, Sevir.5G218800, Sevir.9G309500, Sevir.7G175600, Sevir.8G139700, Sevir.3G351200, Sevir.2G453000, Sevir.5G073200, Sevir.1G118100, Sevir.8G238300, Sevir.2G421500, Sevir.3G246800, Sevir.9G436800, Sevir.2G449700, Sevir.7G204400, Sevir.4G065400, Sevir.5G131900, Sevir.9G409600, Sevir.8G144900, Sevir.7G121400, Sevir.1G177000, Sevir.3G402200, Sevir.1G077800, Sevir.1G282500, Sevir.8G009000,
Sevir.6G154200, Sevir.6G047400, Sevir.1G271400, Sevir.3G097600, Sevir.1G365800, Sevir.J010100, Sevir.6G142800, Sevir.3G285500, Sevir.3G007500, Sevir.5G201000, Sevir.6G055300, Sevir.5G412200, Sevir.7G077600, Sevir.8G185300, Sevir.4G124200, Sevir.4G245200, Sevir.4G264600, Sevir.5G027300, Sevir.3G305700, Sevir.7G187600, Sevir.1G203800, Sevir.4G195200, Sevir.5G370700, Sevir.6G056400, Sevir.2G111500,
Sevir.8G223400, Sevir.6G076700, Sevir.2G337400, Sevir.8G104400, Sevir.3G409600, Sevir.6G176900, Sevir.5G424600, Sevir.4G034100, Sevir.9G534700, Sevir.3G180000, Sevir.9G352800, Sevir.1G308500, Sevir.9G096500, Sevir.1G154500, Sevir.9G389600, Sevir.7G086700, Sevir.5G303600, Sevir.9G211400, Sevir.7G096400, Sevir.8G112000, Sevir.5G221600, Sevir.7G002900, Sevir.3G089000, Sevir.1G370100, Sevir.7G310700,
Sevir.5G210900, Sevir.3G416400, Sevir.5G468900, Sevir.2G259400, Sevir.2G404300, Sevir.6G005700, Sevir.9G327600, Sevir.6G081100, Sevir.2G051700, Sevir.7G199300, Sevir.4G299500, Sevir.8G004800, Sevir.5G219300, Sevir.3G026300
